Organism: Shewanella fodinae. Proteins placed by automatic annotation (unreviewed entries).

Sub-pathway: L-histidine from 5-phospho-alpha-D-ribose 1-diphosphate
Step 1 of 9: ATP phosphoribosyltransferase (EC 2.4.2.17). Genes: hisG (EDC91_11483, A0A4R2FF22)
  1-(5-phospho-beta-D-ribosyl)-ATP + diphosphate = 5-phospho-alpha-D-ribose 1-diphosphate + ATP [RHEA:18473]
Step 3 of 9: phosphoribosyl-AMP cyclohydrolase (EC 3.5.4.19); phosphoribosyl-ATP diphosphatase (EC 3.6.1.31). Genes: hisI (EDC91_11476, A0A4R2F9U8)
  1-(5-phospho-beta-D-ribosyl)-5'-AMP + H2O = 1-(5-phospho-beta-D-ribosyl)-5-[(5-phospho-beta-D-ribosylamino)methylideneamino]imidazole-4-carboxamide [RHEA:20049]
  1-(5-phospho-beta-D-ribosyl)-ATP + H2O = 1-(5-phospho-beta-D-ribosyl)-5'-AMP + diphosphate + H(+) [RHEA:22828]
Step 4 of 9: 1-(5-phosphoribosyl)-5-[(5-phosphoribosylamino)methylideneamino]imidazole-4-carboxamide isomerase (EC 5.3.1.16). Genes: hisA (EDC91_11478, A0A4R2FKJ4)
  1-(5-phospho-beta-D-ribosyl)-5-[(5-phospho-beta-D-ribosylamino)methylideneamino]imidazole-4-carboxamide = 5-[(5-phospho-1-deoxy-D-ribulos-1-ylimino)methylamino]-1-(5-phospho-beta-D-ribosyl)imidazole-4-carboxamide [RHEA:15469]
Step 5 of 9: imidazole glycerol-phosphate synthase (EC 4.3.2.10). Genes: hisF (EDC91_11477, A0A4R2F8K8)
  5-[(5-phospho-1-deoxy-D-ribulos-1-ylimino)methylamino]-1-(5-phospho-beta-D-ribosyl)imidazole-4-carboxamide + L-glutamine = D-erythro-1-(imidazol-4-yl)glycerol 3-phosphate + 5-amino-1-(5-phospho-beta-D-ribosyl)imidazole-4-carboxamide + L-glutamate + H(+) [RHEA:24793]
Step 5 of 9: imidazole glycerol-phosphate synthase (EC 4.3.2.10); glutaminase (EC 3.5.1.2). Genes: hisH (EDC91_11479, A0A4V2RSA3)
  5-[(5-phospho-1-deoxy-D-ribulos-1-ylimino)methylamino]-1-(5-phospho-beta-D-ribosyl)imidazole-4-carboxamide + L-glutamine = D-erythro-1-(imidazol-4-yl)glycerol 3-phosphate + 5-amino-1-(5-phospho-beta-D-ribosyl)imidazole-4-carboxamide + L-glutamate + H(+) [RHEA:24793]
  L-glutamine + H2O = L-glutamate + NH4(+) [RHEA:15889]
Step 6 of 9: imidazoleglycerol-phosphate dehydratase (EC 4.2.1.19); histidinol-phosphatase (EC 3.1.3.15). Genes: hisB (EDC91_11480, A0A4R2F9I7)
  D-erythro-1-(imidazol-4-yl)glycerol 3-phosphate = 3-(imidazol-4-yl)-2-oxopropyl phosphate + H2O [RHEA:11040]
  L-histidinol phosphate + H2O = L-histidinol + phosphate [RHEA:14465]
Step 7 of 9: histidinol-phosphate transaminase (EC 2.6.1.9). Genes: hisC (EDC91_11481, A0A4R2FDS0)
  L-histidinol phosphate + 2-oxoglutarate = 3-(imidazol-4-yl)-2-oxopropyl phosphate + L-glutamate [RHEA:23744]
Step 9 of 9: histidinol dehydrogenase (EC 1.1.1.23). Genes: hisD (EDC91_11482, A0A4R2F8Q1)
  L-histidinol + 2 NAD(+) + H2O = L-histidine + 2 NADH + 3 H(+) [RHEA:20641]

Pathway: L-histidine biosynthesis (amino-acid biosynthesis) in Shewanella fodinae.
